Multi-process regulation > Rop-GTPase regulatory system > RopGEF guanine nucleotide exchange factor activities > exchange factor (PRONE)
Medicago truncatula, MapMan bin assignment (PLAZA 5.0)

Identifier: 27.4.3.1
Parent bin: Multi-process regulation > Rop-GTPase regulatory system > RopGEF guanine nucleotide exchange factor activities

Genes assigned to this bin (11):
- Medtr4g019770
- Medtr4g013165
- Medtr6g087700
- Medtr7g077690
- Medtr3g069590
- Medtr5g081410
- Medtr2g101830
- Medtr7g065220
- Medtr5g025960
- Medtr8g030850
- Medtr4g075640
